EMBL GEMs Clostridium josui JCM 17888: Pentose phosphate pathway
Organism: Clostridium josui JCM 17888
8 reactions and 7 genes.
The model file names no subsystems; reactions are grouped by the subsystem or pathway that their identifiers have in BiGG, VMH, KEGG or MetaCyc, so a group may be only a fragment of its pathway.

1. 2-dehydro-3-deoxy-phosphogluconate aldolase (EDA), EC 4.1.2.55
   2-Dehydro-3-deoxy-D-gluconate 6-phosphate => Glyceraldehyde 3-phosphate + Pyruvate  (cytosol)
   Genes: WP_024832429.1

2. Transketolase (TKT1), EC 2.2.1.1
   Alpha-D-Ribose 5-phosphate + D-Xylulose 5-phosphate <=> Glyceraldehyde 3-phosphate + Sedoheptulose 7-phosphate  (cytosol)
   Genes: WP_024832608.1

3. Transketolase (TKT2), EC 2.2.1.1
   D-Erythrose 4-phosphate + D-Xylulose 5-phosphate <=> D-Fructose 6-phosphate + Glyceraldehyde 3-phosphate  (cytosol)
   Genes: WP_024832608.1

4. Phosphofructokinase (s7p) (PFK_3), EC 2.7.1.11
   ATP + Sedoheptulose 7-phosphate => ADP + H+ + Sedoheptulose 1,7-bisphosphate  (cytosol)
   Genes: WP_024833261.1 or WP_024833596.1

5. Sedoheptulose 1,7-bisphosphate D-glyceraldehyde-3-phosphate-lyase (FBA3), EC 4.1.2.13
   Sedoheptulose 1,7-bisphosphate <=> Dihydroxyacetone phosphate + D-Erythrose 4-phosphate  (cytosol)

6. Glucose 6 phosphate isomerase (G6PI), EC 5.3.1.9
   D-Glucose 6-phosphate <=> Beta D glucose 6 phosphate  (cytosol)
   Genes: WP_024833673.1

7. Ribose-5-phosphate isomerase (RPI), EC 5.3.1.6
   Alpha-D-Ribose 5-phosphate <=> D-Ribulose 5-phosphate  (cytosol)
   Genes: WP_034847397.1

8. Ribulose 5-phosphate 3-epimerase (RPE), EC 5.1.3.1
   D-Ribulose 5-phosphate <=> D-Xylulose 5-phosphate  (cytosol)
   Genes: WP_024834558.1